Target: RPLP0
Organism: Homo sapiens
Evidence: text mining, prediction, high-throughput screens or automatic expansion of pathway diagrams; not curated as such by hand
Identifier: P05388
Protein name: Large ribosomal subunit protein uL10

Text-mined or predicted regulation:
- CSNK2A2 (Casein kinase II subunit alpha') acts on RPLP0 [NetworKIN; PMID 17570479]
- E2F4 (Transcription factor E2F4) regulates transcription of RPLP0 [HTRIdb, PAZAR, DoRothEA confidence D; PMID 17531812]
- Transcription factors without a cited paper, each regulates transcription of RPLP0: CTCF [ENCODE-proximal, PAZAR, DoRothEA confidence D]; CTCFL, GTF2B, MYC, PBX3, TAF1, TBP [ENCODE-proximal]; ETS1, FOS [PAZAR, DoRothEA confidence D]; IRF3, SMAD5, ZBED1 [ReMap, DoRothEA confidence D]
- Phosphorylation at Ser304 by CSNK2A2 [KEA; PMID 17570479]